# Protein translocation > endoplasmic reticulum > GET post-translational insertion system > component GET1

Organism: Quercus lobata
Source: MapMan bin assignment (PLAZA 5.0)

Genes assigned to this bin (2):
- QL06p052933
- QL06p052929

Identifier: 23.3.2.2
Parent bin: Protein translocation > endoplasmic reticulum > GET post-translational insertion system
